EMBL GEMs Rickettsia akari str Hartford, a genome-scale metabolic model of Rickettsia akari str Hartford: subsystems with one or two reactions
The model file names no subsystems; reactions are grouped by the subsystem or pathway that their identifiers have in BiGG, VMH, KEGG or MetaCyc, so a group may be only a fragment of its pathway.

1. 3-oxoadipate CoA-transferase, EC 2.8.3.6
   Succinyl-CoA + 3-Oxoadipate -> 3-Oxoadipyl-CoA + Succinate  (cytosol)
Subsystem: Aromatic Compounds Degradation, B Ketoadipate pathway

1. 3-oxoadipyl-CoA thiolase, EC 2.3.1.174
   Coenzyme A + 3-Oxoadipyl-CoA -> Acetyl-CoA + Succinyl-CoA  (cytosol)
   Genes: WP_012150028.1
Subsystem: Benzoate degradation

1. Phosphoacetylglucosamine mutase, EC 5.4.2.3
   N-Acetyl-D-glucosamine 6-phosphate <-> N-Acetyl-D-glucosamine 1-phosphate  (cytosol)
Subsystem: Aminosugars metabolism

1. Acetate kinase, EC 2.7.2.15
   Acetate + ATP <-> Acetyl phosphate + ADP  (cytosol)
   Genes: WP_012013366.1
2. Phosphotransacetylase, EC 2.3.1.8
   Acetyl-CoA + Phosphate <-> Acetyl phosphate + Coenzyme A  (cytosol)
   Genes: WP_012013365.1
Subsystem: Pyruvate metabolism

1. Acyl CoA dehydrogenase  2 methylbutnoyl CoA, EC 1.3.99.2
   O2 + 2 2-Methylbutanoyl-CoA -> 2 H2O + 2 Trans-2-Methylbut-2-enoyl-CoA  (cytosol)
Subsystem: Lipids

1. [acyl-carrier-protein] phosphodiesterase, EC 3.1.4.14
   Acyl carrier protein + H2O -> Apoprotein + H+ + Pantetheine 4'-phosphate  (cytosol)
Subsystem: Vitamins & Cofactor Biosynthesis

1. Adenylate kinase (Inorganic triphosphate), EC 2.7.4.3
   AMP + Inorganic triphosphate <-> ADP + Diphosphate  (cytosol)
   Genes: WP_012149884.1
Subsystem: Nucleotide Metabolism

1. Adenylate kinase (d form)
   DAMP + DATP <-> 2 DADP  (cytosol)
   Genes: WP_012149884.1
Subsystem: Nucleotides

1. Pyruvate dehydrogenase (dihydrolipoamide dehydrogenase) reversible, EC 1.8.1.4
   Nicotinamide adenine dinucleotide + Dihydrolipoamide -> H+ + Nicotinamide adenine dinucleotide - reduced + Lipoamide  (cytosol)
2. Oxoglutarate dehydrogenase (lipoamide), EC 1.2.4.2
   2-Oxoglutarate + H+ + Lipoamide <-> CO2 + S Succinyldihydrolipoamide  (cytosol)
   Genes: WP_012013448.1
Subsystem: TCA cycle

1. Alanine racemase, EC 5.1.1.1
   L-Alanine <-> D-Alanine  (cytosol)
   Genes: WP_012013349.1
2. Aspartate transaminase, EC 2.6.1.1
   2-Oxoglutarate + L-Aspartate <-> L-Glutamate + Oxaloacetate  (cytosol)
   Genes: WP_012013333.1
Subsystem: Alanine and Aspartate Metabolism

1. Chorismate transport inout via proton symport
   H+ [extracellular space] + Chorismate [extracellular space] <-> Chorismate [cytosol] + H+ [cytosol]
Subsystem: Secondary transporters

1. Oxygen Independent coproporphyrinogen-III oxidase
   2 S-Adenosyl-L-methionine + Coproporphyrinogen III + 2 Nicotinamide adenine dinucleotide phosphate - reduced + 2 Ferredoxin (oxidized form 4:2) -> 2 CO2 + 2 5'-Deoxyadenosine + 2 H+ + 2 L-Methionine + 2 Nicotinamide adenine dinucleotide phosphate + Protoporphyrinogen IX + 2 Ferredoxin (reduced form 4:2)  (cytosol)
   Genes: WP_041816745.1
2. 5,10-methylenetetrahydrofolate reductase (FADH2), EC 1.7.99.5
   Flavin adenine dinucleotide reduced + H+ + 5,10-Methylenetetrahydrofolate -> 5-Methyltetrahydrofolate + Flavin adenine dinucleotide oxidized  (cytosol)
Subsystem: Vitamins and Cofactor Biosynthesis

1. Deoxyadenosine kinase, EC 2.7.1.76
   ATP + Deoxyadenosine -> ADP + DAMP + H+  (cytosol)
Subsystem: Purine metabolism

1. Fatty acid  CoA ligase  octadecanoate, EC 6.2.1.3
   ATP + Coenzyme A + Octadecanoate (n-C18:0) -> AMP + Diphosphate + Stearoyl-CoA (n-C18:0CoA)  (cytosol)
Subsystem: Fatty acid activation

1. Beta-glucuronidase (tryptophanyl)
   H2O + Tryptophanyl-beta-D-glucuronide -> D-Glucuronate + H+ + L-Tryptophan  (cytosol)
2. Glucuronosyltransferase (tryptophanyl)
   L-Tryptophan + UDP-D-glucuronate <-> UDP + Tryptophanyl-beta-D-glucuronide  (cytosol)
Subsystem: Galactose metabolism

1. Glutamine synthetase, EC 6.3.1.2
   ATP + L-Glutamate + Ammonium -> ADP + L-Glutamine + H+ + Phosphate  (cytosol)
   Genes: WP_012149633.1
2. Glutamate dehydrogenase  NAD, EC 1.4.1.4
   L-Glutamate + H2O + Nicotinamide adenine dinucleotide -> 2-Oxoglutarate + H+ + Nicotinamide adenine dinucleotide - reduced + Ammonium  (cytosol)
   Genes: WP_012149992.1
Subsystem: Glutamate metabolism

1. Glyoxylate dehydrogenase, EC 1.2.3.5
   Glyoxylate + H2O + O2 -> H+ + Hydrogen peroxide + Oxalate  (cytosol)
   Genes: WP_012149741.1
Subsystem: Glyoxylate and dicarboxylate metabolism

1. HCO3 equilibration reaction, EC 4.2.1.1
   CO2 + H2O <-> H+ + Bicarbonate  (cytosol)
   Genes: none (spontaneous)
Subsystem: Butanoate metabolism

1. Isocitrate dehydrogenase (NAD), EC 1.1.1.41
   Isocitrate + Nicotinamide adenine dinucleotide <-> 2-Oxoglutarate + CO2 + Nicotinamide adenine dinucleotide - reduced  (cytosol)
   Genes: WP_012149329.1
Subsystem: Citrate cycle (TCA cycle)

1. Potassium transport out via proton antiport
   Potassium [cytosol] + H+ [extracellular space] -> H+ [cytosol] + Potassium [extracellular space]
   Genes: WP_041816752.1
Subsystem: Channel-type facilitator

1. Malic enzyme (NADP), EC 1.1.1.40
   L-Malate + Nicotinamide adenine dinucleotide phosphate -> CO2 + Nicotinamide adenine dinucleotide phosphate - reduced + Pyruvate  (cytosol)
   Genes: WP_012149482.1
2. Inorganic diphosphatase, EC 3.6.1.1
   H2O + Diphosphate -> H+ + 2 Phosphate  (cytosol)
   Genes: WP_012149812.1
Subsystem: Anaplerotic Reactions

1. NAD:FAD oxidoreductase
   Flavin adenine dinucleotide reduced + 2 Nicotinamide adenine dinucleotide + Ferredoxin (reduced form 4:2) <-> Flavin adenine dinucleotide oxidized + 2 Nicotinamide adenine dinucleotide - reduced + Ferredoxin (oxidized form 4:2)  (cytosol)
2. NADH dehydrogenase
   3 H+ [cytosol] + Nicotinamide adenine dinucleotide - reduced [cytosol] + Ubiquinone [cytosol] -> Nicotinamide adenine dinucleotide [cytosol] + 2 H+ [extracellular space] + Ubiquinol [cytosol]
   Genes: WP_012149346.1
Subsystem: Energy Metabolism

1. Ammomnium proton dissociation
   H+ + Ammonia <-> Ammonium  (cytosol)
   Genes: none (spontaneous)
Subsystem: Other

1. Nucleoside-triphosphatase (ATP), EC 3.6.4.9
   ATP + H2O -> ADP + H+ + Phosphate  (cytosol)
   Genes: WP_012013275.1 or WP_012013454.1
2. ATP maintenance requirement, EC 3.6.1.15, 3.6.1.3, 3.6.1.5
   ATP + H2O -> ADP + H+ + Phosphate  (cytosol)
   Genes: none (spontaneous)
Subsystem: Biomass and maintenance functions

1. NTRARz
   Nitrate + Reduced thioredoxin -> H2O + Nitrite + Oxidized thioredoxin  (cytosol)
   Genes: WP_012149424.1
Subsystem: Nitrite metabolism

1. Pyridoxal-5-phosphate synthase
   Glyceraldehyde 3-phosphate + L-Glutamine + Alpha-D-Ribose 5-phosphate -> L-Glutamate + H+ + 3 H2O + Phosphate + Pyridoxal 5'-phosphate  (cytosol)
Subsystem: Amino Acid Metabolism

1. Propionyl-CoA carboxylase, EC 6.4.1.3
   ATP + Bicarbonate + Propanoyl-CoA -> ADP + H+ + (S)-Methylmalonyl-CoA + Phosphate  (cytosol)
   Genes: WP_012149860.1
Subsystem: Propanoate metabolism

1. Pyruvate,phosphate dikinase., EC 2.7.9.1
   ATP + Phosphate + Pyruvate -> AMP + H+ + Phosphoenolpyruvate + Diphosphate  (cytosol)
   Genes: WP_012149640.1
Subsystem: Central Metabolism

1. Phosphoribosylpyrophosphate synthetase, EC 2.7.6.1
   ATP + Alpha-D-Ribose 5-phosphate <-> AMP + H+ + 5-Phospho-alpha-D-ribose 1-diphosphate  (cytosol)
   Genes: WP_088123964.1 or WP_088123965.1
Subsystem: Histidine metabolism

1. RBK Dr, EC 2.7.1.16, 2.7.1.47
   ATP + D-Ribulose -> ADP + H+ + D-Ribulose 5-phosphate  (cytosol)
Subsystem: Pentose and glucuronate interconversions

1. Ribose-5-phosphate isomerase, EC 5.3.1.6
   Alpha-D-Ribose 5-phosphate <-> D-Ribulose 5-phosphate  (cytosol)
   Genes: WP_012149383.1
Subsystem: Pentose phosphate pathway

1. Succinate-semialdehyde dehydrogenase (NAD), EC 1.2.1.24
   H2O + Nicotinamide adenine dinucleotide + Succinic semialdehyde -> 2 H+ + Nicotinamide adenine dinucleotide - reduced + Succinate  (cytosol)
   Genes: WP_041816836.1
2. Succinate-semialdehyde dehydrogenase (NADP), EC 1.2.1.79
   H2O + Nicotinamide adenine dinucleotide phosphate + Succinic semialdehyde -> 2 H+ + Nicotinamide adenine dinucleotide phosphate - reduced + Succinate  (cytosol)
   Genes: WP_041816836.1
Subsystem: Arginine and proline metabolism

1. Succinyl-coA reductase (NADPH), EC 1.2.1.76
   H+ + Nicotinamide adenine dinucleotide phosphate - reduced + Succinyl-CoA <-> Coenzyme A + Nicotinamide adenine dinucleotide phosphate + Succinic semialdehyde  (cytosol)
   Genes: WP_041816836.1
Subsystem: Oxidoreduction of electron transfer metabolites

1. DTDP-4-dehydrorhamnose reductase, EC 1.1.1.133
   DTDP-L-rhamnose + Nicotinamide adenine dinucleotide phosphate <-> DTDP-4-dehydro-6-deoxy-L-mannose + H+ + Nicotinamide adenine dinucleotide phosphate - reduced  (cytosol)
Subsystem: Lipopolysaccharide biosynthesis

1. Hydrogen peroxide reductase (thioredoxin), EC 1.11.1.16
   Hydrogen peroxide + Reduced thioredoxin -> 2 H2O + Oxidized thioredoxin  (cytosol)
   Genes: WP_012149978.1 and WP_041816798.1
Subsystem: Cofactor and Prosthetic Group Metabolism

1. L-allo-Threonine Aldolase, EC 4.1.2.5
   L-Allo-threonine -> Acetaldehyde + Glycine  (cytosol)
   Genes: WP_012150018.1
2. Threonine aldolase, EC 4.1.2.5
   L-Threonine -> Acetaldehyde + Glycine  (cytosol)
   Genes: WP_012150018.1
Subsystem: Glycine, serine, alanine, and threonine metabolism

1. UDP-N-acetyl-D-glucosamine 2-epimerase (Hydrolysis), EC 5.1.3.7
   H2O + UDP-N-acetyl-D-glucosamine -> N-Acetyl-D-mannosamine + H+ + UDP  (cytosol)
   Genes: WP_012149431.1
Subsystem: Aminosugar metabolism

1. Toluene monooxygenase  pWW0, EC 1.14.13, 1.14.13.
   H+ + Nicotinamide adenine dinucleotide - reduced + O2 + Toluene -> H2O + Nicotinamide adenine dinucleotide + Benzyl alcohol  (cytosol)
Subsystem: Aromatic Compounds Degradation, Toluene Pathway